Organism: Gibbsiella quercinecans FRB97, genome GCF_002291425.1 (Gammaproteobacteria); 9 of 10 orthologous groups of one pathway present.

- AcoB, Pyruvate/2-oxoglutarate/acetoin dehydrogenase complex, dehydrogenase (E1) component, beta subunit (COG0022; EC 1.2.4.1): AWC35_RS01360 (WP_095844693.1, 339 aa)
- AceF, Pyruvate/2-oxoglutarate dehydrogenase complex, dihydrolipoamide acyltransferase (E2) component (COG0508; EC 2.3.1.12): AWC35_RS01365 (WP_095844694.1, 373 aa), AWC35_RS05595 (WP_095845429.1, 409 aa), AWC35_RS16330 (WP_095847285.1, 636 aa), AWC35_RS19630 (WP_095847858.1, 393 aa)
- PorA, Pyruvate:ferredoxin oxidoreductase or related 2-oxoacid:ferredoxin oxidoreductase, alpha subunit (COG0674; EC 1.2.7.1): AWC35_RS24945 (WP_095848775.1, 1177 aa)
- PorB, Pyruvate:ferredoxin oxidoreductase or related 2-oxoacid:ferredoxin oxidoreductase, beta subunit (COG1013; EC 1.2.7.1): AWC35_RS24945 (WP_095848775.1, 1177 aa)
- PorG, Pyruvate:ferredoxin oxidoreductase or related 2-oxoacid:ferredoxin oxidoreductase, gamma subunit (COG1014; EC 1.2.7.1): AWC35_RS24945 (WP_095848775.1, 1177 aa)
- AcoA, TPP-dependent pyruvate or acetoin dehydrogenase subunit alpha (COG1071; EC 1.2.4.1): AWC35_RS01355 (WP_095844692.1, 334 aa)
- PflD, Pyruvate-formate lyase (COG1882; EC 2.3.1.54): AWC35_RS10670 (WP_095846303.1, 765 aa), AWC35_RS20720 (WP_095848052.1, 760 aa), AWC35_RS21250 (WP_095848142.1, 851 aa), AWC35_RS21630 (WP_095848205.1, 810 aa)
- AceE, Pyruvate dehydrogenase complex, dehydrogenase (E1) component (COG2609; EC 1.2.4.1): AWC35_RS16325 (WP_095847284.1, 887 aa)
- PDC1, TPP-dependent 2-oxoacid decarboxylase, includes indolepyruvate decarboxylase (COG3961; EC 4.1.1.1): AWC35_RS19680 (WP_095847868.1, 554 aa)
Not found in this genome: PorD (COG1144)

Pathway or system: Pyruvate oxidation.
